Organism: Pseudomonas fulva 12-X. Proteins placed by automatic annotation (unreviewed entries).

Member: enoyl-CoA hydratase (EC 4.2.1.17); 3-hydroxyacyl-CoA dehydrogenase (EC 1.1.1.35); 3-hydroxybutyryl-CoA epimerase (EC 5.1.2.3); Delta(3)-Delta(2)-enoyl-CoA isomerase (EC 5.3.3.8). Genes: fadB (Psefu_2918, F6AJL3)
  a (3S)-3-hydroxyacyl-CoA = a (2E)-enoyl-CoA + H2O [RHEA:16105]
  a (3S)-3-hydroxyacyl-CoA + NAD(+) = a 3-oxoacyl-CoA + NADH + H(+) [RHEA:22432]
  a 4-saturated-(3S)-3-hydroxyacyl-CoA = a (3E)-enoyl-CoA + H2O [RHEA:20724]
  (3S)-3-hydroxybutanoyl-CoA = (3R)-3-hydroxybutanoyl-CoA [RHEA:21760]
  a (3E)-enoyl-CoA = a 4-saturated (2E)-enoyl-CoA [RHEA:45228]
  a (3Z)-enoyl-CoA = a 4-saturated (2E)-enoyl-CoA [RHEA:45900]
Member: long-chain-acyl-CoA dehydrogenase (EC 1.3.8.8); medium-chain acyl-CoA dehydrogenase (EC 1.3.8.7). Genes: Psefu_2684 (F6AGF6)
  a long-chain 2,3-saturated fatty acyl-CoA + oxidized [electron-transfer flavoprotein] + H(+) = a long-chain (2E)-enoyl-CoA + reduced [electron-transfer flavoprotein] [RHEA:17721]
  a medium-chain 2,3-saturated fatty acyl-CoA + oxidized [electron-transfer flavoprotein] + H(+) = a medium-chain (2E)-enoyl-CoA + reduced [electron-transfer flavoprotein] [RHEA:14477]
Member: acetyl-CoA C-acyltransferase (EC 2.3.1.16). Genes: fadA (Psefu_2917, F6AJL2)
  an acyl-CoA + acetyl-CoA = a 3-oxoacyl-CoA + CoA [RHEA:21564]
Member: 3-hydroxyacyl-CoA dehydrogenase (EC 1.1.1.35). Genes: Psefu_1300 (F6AEE3)
  a (3S)-3-hydroxyacyl-CoA + NAD(+) = a 3-oxoacyl-CoA + NADH + H(+) [RHEA:22432]
Other members. Genes: Psefu_2263 (F6AC48), Psefu_2369 (F6AD26)

Pathway: fatty acid beta-oxidation (lipid metabolism) in Pseudomonas fulva 12-X.
